Glycogen biosynthesis in Shewanella insulae

Class: Glycan biosynthesis. Proteins placed by automatic annotation (unreviewed entries).

Member: glucose-1-phosphate adenylyltransferase (EC 2.7.7.27). Genes: glgC (GNT65_05645, A0A6L7HYE2)
  alpha-D-glucose 1-phosphate + ATP + H(+) = ADP-alpha-D-glucose + diphosphate [RHEA:12120]
Other members. Genes: glgB (GNT65_05630, A0A6L7HVC8)
